L-tryptophan biosynthesis in Gulbenkiania mobilis

Class: Amino-acid biosynthesis. Proteins placed by automatic annotation (unreviewed entries).

Sub-pathway: L-tryptophan from chorismate
Step 1 of 5: anthranilate synthase (EC 4.1.3.27). Genes: trpE (Ga0061063_1470, A0A0K6GWC7)
  chorismate + L-glutamine = anthranilate + pyruvate + L-glutamate + H(+) [RHEA:21732]
Step 2 of 5: anthranilate phosphoribosyltransferase (EC 2.4.2.18). Genes: trpD (Ga0061063_1468, A0A0K6GWC1)
  N-(5-phospho-beta-D-ribosyl)anthranilate + diphosphate = 5-phospho-alpha-D-ribose 1-diphosphate + anthranilate [RHEA:11768]
Step 3 of 5: phosphoribosylanthranilate isomerase (EC 5.3.1.24). Genes: trpF (Ga0061063_1333, A0A0K6GVD0)
  N-(5-phospho-beta-D-ribosyl)anthranilate = 1-(2-carboxyphenylamino)-1-deoxy-D-ribulose 5-phosphate [RHEA:21540]
Step 4 of 5: indole-3-glycerol-phosphate synthase (EC 4.1.1.48). Genes: trpC (Ga0061063_1399, A0A0K6GVP7)
  1-(2-carboxyphenylamino)-1-deoxy-D-ribulose 5-phosphate + H(+) = (1S,2R)-1-C-(indol-3-yl)glycerol 3-phosphate + CO2 + H2O [RHEA:23476]
Step 5 of 5: tryptophan synthase (EC 4.2.1.20). Genes: trpB (Ga0061063_1334, A0A0K6GUU3), trpA (Ga0061063_1335, A0A0K6GVK5)
  (1S,2R)-1-C-(indol-3-yl)glycerol 3-phosphate + L-serine = D-glyceraldehyde 3-phosphate + L-tryptophan + H2O [RHEA:10532]
